Organism: Clostridium perfringens ATCC 13124. Proteins placed by automatic annotation (unreviewed entries).

Member: ribonucleoside-diphosphate reductase (EC 1.17.4.1). Genes: nrdA (CPF_2671, A0A0H2YTL9), nrdB (CPF_2670, A0A0H2YUW0)
  a 2'-deoxyribonucleoside 5'-diphosphate + [thioredoxin]-disulfide + H2O = a ribonucleoside 5'-diphosphate + [thioredoxin]-dithiol [RHEA:23252]

Pathway: DNA replication (genetic information processing) in Clostridium perfringens ATCC 13124.
